Propanoate metabolism - Actinomyces sp. Chiba101
KEGG pathway actc00640
Organism: Actinomyces sp. Chiba101 (Prokaryotes > Bacteria > Actinomycetota > Actinomyces)
The steps and any description are KEGG's general ones. This genome's genes are matched to them by orthology.
Class: Metabolism > Carbohydrate metabolism

[Reactions]
3-Oxopropanoate => Acetyl-CoA. 3-Oxopropanoate + CoA + NAD+ <=> Acetyl-CoA + CO2 + NADH + H+ (R00705, EC 1.2.1.18, 1.2.1.27). Catalysed by malonate-semialdehyde dehydrogenase (acetylating) / methylmalonate-semialdehyde dehydrogenase: CHIBA101_0673.
3-Oxopropanoate => Acetyl-CoA. 3-Oxopropanoate + CoA + NADP+ <=> Acetyl-CoA + CO2 + NADPH + H+ (R00706, EC 1.2.1.18). Catalysed by malonate-semialdehyde dehydrogenase (acetylating) / methylmalonate-semialdehyde dehydrogenase: CHIBA101_0673.
Propanoyl-CoA => (S)-Methylmalonyl-CoA. ATP + Propanoyl-CoA + HCO3- <=> ADP + Orthophosphate + (S)-Methylmalonyl-CoA (R01859, EC 6.4.1.3). Catalysed by propionyl-CoA carboxylase beta subunit: CHIBA101_1280; acetyl-CoA/propionyl-CoA/long-chain acyl-CoA carboxylase, biotin carboxylase, biotin carboxyl carrier protein: CHIBA101_1281.
(Z)-But-2-ene-1,2,3-tricarboxylate <=> (2S,3R)-3-Hydroxybutane-1,2,3-tricarboxylate. (2S,3R)-3-Hydroxybutane-1,2,3-tricarboxylate <=> (Z)-But-2-ene-1,2,3-tricarboxylate + H2O (R04425, EC 4.2.1.99). Catalysed by aconitate hydratase A / 2-methylisocitrate dehydratase: CHIBA101_1119.
Propanoyl phosphate <=> Propanoyl-CoA. Propanoyl-CoA + Orthophosphate <=> Propanoyl phosphate + CoA (R00921, EC 2.3.1.8). Catalysed by phosphate acetyltransferase: CHIBA101_0656.
2-Oxobutanoate <=> Propanoyl-CoA. 2-Oxobutanoate + CoA <=> Propanoyl-CoA + Formate (R06987, EC 2.3.1.54). Catalysed by formate C-acetyltransferase: CHIBA101_1384.
Enzyme N6-(dihydrolipoyl)lysine => Enzyme N6-(lipoyl)lysine. Enzyme N6-(dihydrolipoyl)lysine + NAD+ <=> Enzyme N6-(lipoyl)lysine + NADH + H+ (R07618, EC 1.8.1.4). Catalysed by dihydrolipoyl dehydrogenase: CHIBA101_1390.
Propanoate <=> Propanoyl phosphate. ATP + Propanoate <=> ADP + Propanoyl phosphate (R01353, EC 2.7.2.1). Catalysed by acetate kinase: CHIBA101_0655.
Acetyl-CoA => Malonyl-CoA. ATP + Acetyl-CoA + HCO3- <=> ADP + Orthophosphate + Malonyl-CoA (R00742, EC 6.4.1.2). Catalysed by acetyl-CoA/propionyl-CoA/long-chain acyl-CoA carboxylase, biotin carboxylase, biotin carboxyl carrier protein: CHIBA101_1281.
(S)-Methylmalonate semialdehyde => Propanoyl-CoA. (S)-Methylmalonate semialdehyde + CoA + NAD+ <=> Propanoyl-CoA + CO2 + NADH + H+ (R00935, EC 1.2.1.27). Catalysed by malonate-semialdehyde dehydrogenase (acetylating) / methylmalonate-semialdehyde dehydrogenase: CHIBA101_0673.
Succinate <=> Succinyl-CoA. ATP + Succinate + CoA <=> ADP + Orthophosphate + Succinyl-CoA (R00405, EC 6.2.1.5). Catalysed by succinyl-CoA synthetase alpha subunit: CHIBA101_1820; succinyl-CoA synthetase beta subunit: CHIBA101_1821.
2-Hydroxybutanoic acid <=> 2-Oxobutanoate. 2-Hydroxybutanoic acid + NAD+ <=> 2-Oxobutanoate + NADH + H+ (R01000, EC 1.1.1.27). Catalysed by L-lactate dehydrogenase: CHIBA101_1581.
